L-methionine biosynthesis via salvage pathway in Hanseniaspora guilliermondii

Class: Amino-acid biosynthesis. Proteins placed by automatic annotation (unreviewed entries).

Sub-pathway: S-methyl-5-thio-alpha-D-ribose 1-phosphate from S-methyl-5'-thioadenosine (phosphorylase route)
Step 1 of 1: S-methyl-5'-thioadenosine phosphorylase (EC 2.4.2.28). Genes: MEU1 (HGUI_03698, A0A1L0CSC7)
  S-methyl-5'-thioadenosine + phosphate = 5-(methylsulfanyl)-alpha-D-ribose 1-phosphate + adenine [RHEA:11852]
